TCA cycle in Streptomyces violens NRRL ISP 5597
Subsystem of EMBL GEMs Streptomyces violens NRRL ISP 5597, a genome-scale metabolic model of Streptomyces violens NRRL ISP 5597. It holds 4 reactions and 8 genes.
The model file names no subsystems; reactions are grouped by the subsystem or pathway that their identifiers have in BiGG, VMH, KEGG or MetaCyc, so a group may be only a fragment of its pathway.

- 2-Oxoglutarate + CoA + H+ + Oxidized ferredoxin → CO2 + Succinyl-CoA + Reduced ferredoxin in the cytosol. 2-oxoglutarate synthase (rev) (EC 1.2.7.3), no gene assigned.
- ATP + Bicarbonate + Pyruvate → ADP + H+ + Oxaloacetate + Phosphate in the cytosol. Pyruvate carboxylase (EC 6.4.1.1), encoded by WP_030249645.1 or WP_030260878.1 or WP_030263569.1 or WP_037961644.1.
- NAD+ + Dihydrolipoamide → H+ + NADH + Lipoamide in the cytosol. Pyruvate dehydrogenase (dihydrolipoamide dehydrogenase) reversible (EC 1.8.1.4), encoded by WP_030252750.1 or WP_051831847.1 or (WP_030250292.1 and WP_030254018.1).
- 2-Oxoglutarate + H+ + Lipoamide ⇌ CO2 + S Succinyldihydrolipoamide in the cytosol. Oxoglutarate dehydrogenase (lipoamide) (EC 1.2.4.2), no gene assigned.

Genes: WP_030249645.1, WP_030260878.1, WP_030263569.1, WP_037961644.1, WP_030252750.1, WP_051831847.1, WP_030250292.1, WP_030254018.1